D-alanine biosynthesis in Bacteroides fluxus YIT 12057

Class: Amino-acid biosynthesis. Proteins placed by automatic annotation (unreviewed entries).

Sub-pathway: D-alanine from L-alanine
Step 1 of 1: alanine racemase (EC 5.1.1.1). Genes: HMPREF9446_02054 (F3PTI6)
  L-alanine = D-alanine [RHEA:20249]
